A KEGG organism pathway
Organism: Vibrio ruber (Prokaryotes > Bacteria > other Gammaproteobacteria > Vibrio)
Genes are placed on KEGG's reference pathway by orthology. The organism may not use every step.

Genes
  RND59_16645: M4 family metallopeptidase [K08604; EC 3.4.24.25]

Name of this pathway: Vibrio cholerae infection - Vibrio ruber
KEGG pathway vru05110
Class: Human Diseases > Infectious disease: bacterial

Cholera toxin (CTX) is one of the main virulence factors of Vibrio cholerae. Once secreted, CTX B-chain (CTXB) binds to ganglioside GM1 on the surface of the host's cells. After binding takes place, the entire CTX complex is carried from plasma membrane (PM) to endoplasmic reticulum (ER). In the ER, the A-chain (CTXA) is recognized by protein disulfide isomerase (PDI), unfolded, and delivered to the membrane where the membrane-associated ER-oxidase, Ero1, oxidizes PDI to release the CTXA into the protein-conducting channel, Sec61. CTXA is then retro-translocated to the cytosol and induces water and electrolyte secretion by increasing cAMP levels via adenylate cyclase (AC) to exert toxicity. Other than CTX, Vibrio cholerae generates several toxins that are perilous to eukaryotic cells. Zonula occludens toxin (ZOT) causes tight junction disruption through protein kinase C-dependent actin polymerization. RTX toxin (RtxA) causes actin depolymerization by covalently cross-linking actin monomers into dimers, trimers, and higher multimers. Vibrio cholerae cytolysin (VCC) is an important pore-forming toxin. The assembly of VCC anion channels in cells cause vacuolization and lysis.
